Prephenate biosynthesis in Stutzerimonas stutzeri A1501

Class: Metabolic intermediate biosynthesis. Proteins placed by automatic annotation (unreviewed entries).

Sub-pathway: prephenate from chorismate
Step 1 of 1: chorismate mutase (EC 5.4.99.5); prephenate dehydratase (EC 4.2.1.51). Genes: pheA (PST_2341, A4VLZ5)
  chorismate = prephenate [RHEA:13897]
  prephenate + H(+) = 3-phenylpyruvate + CO2 + H2O [RHEA:21648]
